Pentose phosphate pathway - Saccharothrix isguenensis
KEGG pathway sisg00030
Organism: Saccharothrix isguenensis (Prokaryotes > Bacteria > Actinomycetota > Saccharothrix)
Genes are placed on KEGG's reference pathway by orthology. The organism may not use every step.
Only part of this genome's gene assignments is listed here.
Class: Metabolism > Carbohydrate metabolism

[Pentose phosphate pathway, oxidative phase, glucose-6P => ribulose-5P (module M00006, partly present)]
1) beta-D-Glucose 6-phosphate => D-Glucono-1,5-lactone 6-phosphate. beta-D-Glucose 6-phosphate + NADP+ <=> D-Glucono-1,5-lactone 6-phosphate + NADPH + H+ (R02736, EC 1.1.1.363, 1.1.1.49). Catalysed by glucose-6-phosphate 1-dehydrogenase: zwf (ACRAKI_25935). Alternatively: beta-D-Glucose 6-phosphate + NAD+ <=> D-Glucono-1,5-lactone 6-phosphate + NADH + H+ (R10907, EC 1.1.1.363). Catalysed by glucose-6-phosphate 1-dehydrogenase: zwf.
2) D-Glucono-1,5-lactone 6-phosphate => 6-Phospho-D-gluconate. Reaction R02035.
3) 6-Phospho-D-gluconate => D-Ribulose 5-phosphate. 6-Phospho-D-gluconate + NADP+ <=> D-Ribulose 5-phosphate + CO2 + NADPH + H+ (R01528, EC 1.1.1.44). Catalysed by 6-phosphogluconate dehydrogenase: gnd (ACRAKI_00015). Alternatively: 6-Phospho-D-gluconate + NAD+ <=> D-Ribulose 5-phosphate + CO2 + NADH + H+ (R10221, EC 1.1.1.343). Catalysed by 6-phosphogluconate dehydrogenase: gnd.
